Organism: Solanum lycopersicum
Source: MapMan bin assignment (MapMan store resource 539)

Genes assigned to this bin (2):
- LOC101245102 (protein DETOXIFICATION 46, chloroplastic)
- Solyc10g054100

MapMan bin: Solute transport > carrier-mediated transport > MOP superfamily > MATE family > metabolite transporter (EDS5)
Identifier: 24.2.4.1.2
Parent bin: Solute transport > carrier-mediated transport > MOP superfamily > MATE family
